One subsystem of EMBL GEMs Pseudophaeobacter leonis 306, a genome-scale metabolic model of Pseudophaeobacter leonis 306: 121 reactions and 30 genes.
The model file names no subsystems; reactions are grouped by the subsystem or pathway that their identifiers have in BiGG, VMH, KEGG or MetaCyc, so a group may be only a fragment of its pathway.

reaction | equation | compartment | EC | gene rule | PMID
3-oxoacyl-[acyl-carrier-protein] reductase (n-C4:0) | Acetoacetyl-ACP + H+ + NADPH <=> (3R)-3-Hydroxyacyl-[acyl-carrier protein] + NADP+ | cytosol | 1.1.1.100 | WP_083096085.1 or WP_083097214.1 or WP_083098006.1 or WP_083100577.1 | -
3-hydroxyacyl-[acyl-carrier-protein] dehydratase (n-C4:0) | (3R)-3-Hydroxyacyl-[acyl-carrier protein] => But-2-enoyl-[acyl-carrier protein] + H2O | cytosol | 4.2.1.58 | WP_083095866.1 or WP_083097780.1 | -
Enoyl-[acyl-carrier-protein] reductase (NADH) (n-C4:0) | But-2-enoyl-[acyl-carrier protein] + H+ + NADH => Butyryl-ACP (n-C4:0ACP) + NAD+ | cytosol | 2.3.1.- | WP_083097606.1 | -
3-oxoacyl-[acyl-carrier-protein] synthase (n-C6:0) | Butyryl-ACP (n-C4:0ACP) + H+ + Malonyl-[acyl-carrier protein] => 3-Oxohexanoyl-[acyl-carrier protein] + Acyl carrier protein + CO2 | cytosol | 2.3.1.86 | WP_083098227.1 or WP_083098621.1 or WP_083100648.1 | -
3-oxoacyl-[acyl-carrier-protein] reductase (n-C6:0) | 3-Oxohexanoyl-[acyl-carrier protein] + H+ + NADPH <=> (R)-3-Hydroxyhexanoyl-[acyl-carrier protein] + NADP+ | cytosol | 2.3.1.86 | WP_083096085.1 or WP_083097214.1 or WP_083098006.1 or WP_083100577.1 | -
3-hydroxyacyl-[acyl-carrier-protein] dehydratase (n-C6:0) | (R)-3-Hydroxyhexanoyl-[acyl-carrier protein] => H2O + Trans-Hex-2-enoyl-[acyl-carrier protein] | cytosol | 4.2.1.59 | WP_083095866.1 or WP_083097780.1 | -
Enoyl-[acyl-carrier-protein] reductase (NADH) (n-C6:0) | H+ + NADH + Trans-Hex-2-enoyl-[acyl-carrier protein] => Hexanoyl-ACP (n-C6:0ACP) + NAD+ | cytosol | 2.3.1.- | WP_083097606.1 | -
3-oxoacyl-[acyl-carrier-protein] synthase (n-C8:0) | H+ + Hexanoyl-ACP (n-C6:0ACP) + Malonyl-[acyl-carrier protein] => 3-Oxooctanoyl-[acyl-carrier protein] + Acyl carrier protein + CO2 | cytosol | 2.3.1.86 | WP_083098227.1 or WP_083098621.1 or WP_083100648.1 | -
3-oxoacyl-[acyl-carrier-protein] reductase (n-C8:0) | 3-Oxooctanoyl-[acyl-carrier protein] + H+ + NADPH <=> (R)-3-Hydroxyoctanoyl-[acyl-carrier protein] + NADP+ | cytosol | 2.3.1.86 | WP_083096085.1 or WP_083097214.1 or WP_083098006.1 or WP_083100577.1 | -
3-hydroxyacyl-[acyl-carrier-protein] dehydratase (n-C8:0) | (R)-3-Hydroxyoctanoyl-[acyl-carrier protein] => H2O + Trans-Oct-2-enoyl-[acyl-carrier protein] | cytosol | 4.2.1.59 | WP_083095866.1 or WP_083097780.1 | -
Enoyl-[acyl-carrier-protein] reductase (NADH) (n-C8:0) | H+ + NADH + Trans-Oct-2-enoyl-[acyl-carrier protein] => NAD+ + Octanoyl-ACP (n-C8:0ACP) | cytosol | 2.3.1.- | WP_083097606.1 | -
3-oxoacyl-[acyl-carrier-protein] synthase (n-C10:0) | H+ + Malonyl-[acyl-carrier protein] + Octanoyl-ACP (n-C8:0ACP) => 3-Oxodecanoyl-[acyl-carrier protein] + Acyl carrier protein + CO2 | cytosol | 2.3.1.86 | WP_083098227.1 or WP_083098621.1 or WP_083100648.1 | -
3-oxoacyl-[acyl-carrier-protein] reductase (n-C10:0) | 3-Oxodecanoyl-[acyl-carrier protein] + H+ + NADPH <=> (R)-3-Hydroxydecanoyl-[acyl-carrier protein] + NADP+ | cytosol | 2.3.1.86 | WP_083096085.1 or WP_083097214.1 or WP_083098006.1 or WP_083100577.1 | -
3-hydroxyacyl-[acyl-carrier-protein] dehydratase (n-C10:0) | (R)-3-Hydroxydecanoyl-[acyl-carrier protein] => H2O + Trans-Dec-2-enoyl-[acyl-carrier protein] | cytosol | 4.2.1.59 | WP_083095866.1 or WP_083097780.1 | -
Enoyl-[acyl-carrier-protein] reductase (NADH) (n-C10:0) | H+ + NADH + Trans-Dec-2-enoyl-[acyl-carrier protein] => Decanoyl-ACP (n-C10:0ACP) + NAD+ | cytosol | 2.3.1.- | WP_083097606.1 | -
3-oxoacyl-[acyl-carrier-protein] synthase (n-C12:0) | Decanoyl-ACP (n-C10:0ACP) + H+ + Malonyl-[acyl-carrier protein] => 3-Oxododecanoyl-[acyl-carrier protein] + Acyl carrier protein + CO2 | cytosol | 2.3.1.86 | WP_083098227.1 or WP_083098621.1 or WP_083100648.1 | -
3-oxoacyl-[acyl-carrier-protein] reductase (n-C12:0) | 3-Oxododecanoyl-[acyl-carrier protein] + H+ + NADPH <=> (R)-3-Hydroxydodecanoyl-[acyl-carrier protein] + NADP+ | cytosol | 2.3.1.86 | WP_083096085.1 or WP_083097214.1 or WP_083098006.1 or WP_083100577.1 | -
3-hydroxyacyl-[acyl-carrier-protein] dehydratase (n-C12:0) | (R)-3-Hydroxydodecanoyl-[acyl-carrier protein] => H2O + Trans-Dodec-2-enoyl-[acyl-carrier protein] | cytosol | 4.2.1.59 | WP_083095866.1 or WP_083097780.1 | -
Enoyl-[acyl-carrier-protein] reductase (NADH) (n-C12:0) | H+ + NADH + Trans-Dodec-2-enoyl-[acyl-carrier protein] => Dodecanoyl-ACP (n-C12:0ACP) + NAD+ | cytosol | 2.3.1.- | WP_083097606.1 | -
3-oxoacyl-[acyl-carrier-protein] synthase (n-C14:0) | Dodecanoyl-ACP (n-C12:0ACP) + H+ + Malonyl-[acyl-carrier protein] => 3-Oxotetradecanoyl-[acyl-carrier protein] + Acyl carrier protein + CO2 | cytosol | 2.3.1.86 | WP_083098227.1 or WP_083098621.1 or WP_083100648.1 | -
3-oxoacyl-[acyl-carrier-protein] reductase (n-C14:0) | 3-Oxotetradecanoyl-[acyl-carrier protein] + H+ + NADPH <=> (R)-3-Hydroxytetradecanoyl-[acyl-carrier protein] + NADP+ | cytosol | 2.3.1.86 | WP_083096085.1 or WP_083097214.1 or WP_083098006.1 or WP_083100577.1 | -
3-hydroxyacyl-[acyl-carrier-protein] dehydratase (n-C14:0) | (R)-3-Hydroxytetradecanoyl-[acyl-carrier protein] => H2O + Trans-Tetradec-2-enoyl-[acyl-carrier protein] | cytosol | 4.2.1.59 | WP_083095866.1 or WP_083097780.1 | -
Enoyl-[acyl-carrier-protein] reductase (NADH) (n-C14:0) | H+ + NADH + Trans-Tetradec-2-enoyl-[acyl-carrier protein] => Myristoyl-ACP (n-C14:0ACP) + NAD+ | cytosol | 2.3.1.- | WP_083097606.1 | -
3-oxoacyl-[acyl-carrier-protein] synthase (n-C16:0) | H+ + Malonyl-[acyl-carrier protein] + Myristoyl-ACP (n-C14:0ACP) => 3-Oxohexadecanoyl-[acyl-carrier protein] + Acyl carrier protein + CO2 | cytosol | 2.3.1.86 | WP_083098227.1 or WP_083098621.1 or WP_083100648.1 | -
3-oxoacyl-[acyl-carrier-protein] reductase (n-C16:0) | 3-Oxohexadecanoyl-[acyl-carrier protein] + H+ + NADPH <=> R-3-hydroxypalmitoyl-[acyl-carrier protein] + NADP+ | cytosol | 2.3.1.86 | WP_083096085.1 or WP_083097214.1 or WP_083098006.1 or WP_083100577.1 | -
3-hydroxyacyl-[acyl-carrier-protein] dehydratase (n-C16:0) | R-3-hydroxypalmitoyl-[acyl-carrier protein] => H2O + Trans-Hexadec-2-enoyl-[acyl-carrier protein] | cytosol | 4.2.1.59 | WP_083095866.1 or WP_083097780.1 | -
Enoyl-[acyl-carrier-protein] reductase (NADH) (n-C16:0) | H+ + NADH + Trans-Hexadec-2-enoyl-[acyl-carrier protein] => NAD+ + Palmitoyl-ACP (n-C16:0ACP) | cytosol | 1.3.1.9 | WP_083097606.1 | -
3-oxoacyl-[acyl-carrier-protein] synthase (n-C18:0) | H+ + Malonyl-[acyl-carrier protein] + Palmitoyl-ACP (n-C16:0ACP) => 3-Oxooctadecanoyl-[acyl-carrier protein] + Acyl carrier protein + CO2 | cytosol | 2.3.1.41 | WP_083098227.1 or WP_083098621.1 or WP_083100648.1 | -
3-oxoacyl-[acyl-carrier-protein] reductase (n-C18:0) | 3-Oxooctadecanoyl-[acyl-carrier protein] + H+ + NADPH <=> (R)-3-Hydroxyoctadecanoyl-[acyl-carrier protein] + NADP+ | cytosol | 1.1.1.100 | WP_083096085.1 or WP_083097214.1 or WP_083098006.1 or WP_083100577.1 | -
3-hydroxyacyl-[acyl-carrier-protein] dehydratase (n-C18:0) | (R)-3-Hydroxyoctadecanoyl-[acyl-carrier protein] => H2O + Trans-octadec-2-enoyl-[acyl-carrier protein] | cytosol | 4.2.1.61 | WP_083095866.1 or WP_083097780.1 | -
Enoyl-[acyl-carrier-protein] reductase (NADH) (n-C18:0) | H+ + NADH + Trans-octadec-2-enoyl-[acyl-carrier protein] => NAD+ + Octadecanoyl-ACP (n-C18:0ACP) | cytosol | 1.3.1.9 | WP_083097606.1 | -
Enoyl-[acyl-carrier-protein] reductase (NADPH) (n-C18:0) | H+ + NADPH + Trans-octadec-2-enoyl-[acyl-carrier protein] => NADP+ + Octadecanoyl-ACP (n-C18:0ACP) | cytosol | 1.3.1.10 | WP_083097606.1 | -
Acyl-[acyl-carrier-protein] synthetase (n-C14:0) | Acyl carrier protein + ATP + Tetradecanoate (n-C14:0) => AMP + Myristoyl-ACP (n-C14:0ACP) + Diphosphate | cytosol | 6.2.1.20 | - | -
Acyl-[acyl-carrier-protein] synthetase  (n-C14:1) | Acyl carrier protein + ATP + Tetradecenoate (n-C14:1) => AMP + Diphosphate + Cis-tetradec-7-enoyl-[acyl-carrier protein] (n-C14:1) | cytosol | 6.2.1.20 | - | -
3-oxoacyl-[acyl-carrier-protein] synthase (n-C16:1) | H+ + Malonyl-[acyl-carrier protein] + Cis-tetradec-7-enoyl-[acyl-carrier protein] (n-C14:1) => 3-oxo-cis-palm-9-eoyl-[acyl-carrier protein] + Acyl carrier protein + CO2 | cytosol | 2.3.1.41 | WP_083098227.1 or WP_083098621.1 or WP_083100648.1 | -
3-oxoacyl-[acyl-carrier-protein] reductase (n-C16:1) | 3-oxo-cis-palm-9-eoyl-[acyl-carrier protein] + H+ + NADPH => (R)-3-hydroxy-cis-palm-9-eoyl-[acyl-carrier protein] + NADP+ | cytosol | 1.1.1.100 | WP_083096085.1 or WP_083097214.1 or WP_083098006.1 or WP_083100577.1 | -
3-hydroxyacyl-[acyl-carrier-protein] dehydratase (n-C16:1) | (R)-3-hydroxy-cis-palm-9-eoyl-[acyl-carrier protein] => H2O + Trans-3-cis-9-palmitoleoyl-[acyl-carrier protein] | cytosol | 4.2.1.61 | WP_083095866.1 or WP_083097780.1 | -
Enoyl-[acyl-carrier-protein] reductase (NADH) (n-C16:1) | H+ + NADH + Trans-3-cis-9-palmitoleoyl-[acyl-carrier protein] => Cis-hexadec-9-enoyl-[acyl-carrier protein] (n-C16:1) + NAD+ | cytosol | 1.3.1.9 | WP_083097606.1 | -
3-oxoacyl-[acyl-carrier-protein] synthase (n-C18:1) | H+ + Cis-hexadec-9-enoyl-[acyl-carrier protein] (n-C16:1) + Malonyl-[acyl-carrier protein] => 3-oxo-cis-vacc-11-enoyl-[acyl-carrier protein] + Acyl carrier protein + CO2 | cytosol | 2.3.1.179 | WP_083098227.1 or WP_083098621.1 or WP_083100648.1 | -
3-oxoacyl-[acyl-carrier-protein] reductase (n-C18:1) | 3-oxo-cis-vacc-11-enoyl-[acyl-carrier protein] + H+ + NADPH => (R)-3-hydroxy-cis-vacc-11-enoyl-[acyl-carrier protein] + NADP+ | cytosol | 1.1.1.100 | WP_083096085.1 or WP_083097214.1 or WP_083098006.1 or WP_083100577.1 | -
3-hydroxyacyl-[acyl-carrier-protein] dehydratase (n-C18:1) | (R)-3-hydroxy-cis-vacc-11-enoyl-[acyl-carrier protein] => H2O + Trans-3-cis-11-vacceoyl-[acyl-carrier protein] | cytosol | 4.2.1.61 | WP_083095866.1 or WP_083097780.1 | -
Enoyl-[acyl-carrier-protein] reductase (NADH) (n-C18:1) | H+ + NADH + Trans-3-cis-11-vacceoyl-[acyl-carrier protein] => NAD+ + Cis-octadec-11-enoyl-[acyl-carrier protein] (n-C18:1) | cytosol | 1.3.1.9 | WP_083097606.1 | -
Enoyl-[acyl-carrier-protein] reductase (NADPH) (n-C18:1) | H+ + NADPH + Trans-3-cis-11-vacceoyl-[acyl-carrier protein] => NADP+ + Cis-octadec-11-enoyl-[acyl-carrier protein] (n-C18:1) | cytosol | 1.3.1.10 | WP_083097606.1 | -
Acyl-[acyl-carrier-protein] synthetase  (n-C16:0) | Acyl carrier protein + ATP + Hexadecanoate (n-C16:0) => AMP + Palmitoyl-ACP (n-C16:0ACP) + Diphosphate | cytosol | 6.2.1.20 | - | -
Acyl-[acyl-carrier-protein] synthetase  (n-C16:1) | Acyl carrier protein + ATP + Hexadecenoate (n-C16:1) => AMP + Cis-hexadec-9-enoyl-[acyl-carrier protein] (n-C16:1) + Diphosphate | cytosol | - | - | -
Acyl-[acyl-carrier-protein] synthetase  (n-C18:1) | Acyl carrier protein + ATP + Octadecenoate (n-C18:1) => AMP + Cis-octadec-11-enoyl-[acyl-carrier protein] (n-C18:1) + Diphosphate | cytosol | - | - | -
Acyl-[acyl-carrier-protein] synthetase  (n-C18:0) | Acyl carrier protein + ATP + Octadecanoate (n-C18:0) => AMP + Octadecanoyl-ACP (n-C18:0ACP) + Diphosphate | cytosol | 6.2.1.20 | - | -
Acyl-[acyl-carrier-protein] synthetase  (n-C12:0) | Acyl carrier protein + ATP + Dodecanoate (n-C12:0) => AMP + Dodecanoyl-ACP (n-C12:0ACP) + Diphosphate | cytosol | 6.2.1. | - | -
Acyl-[acyl-carrier-protein] synthetase  (n-C10:0) | Acyl carrier protein + ATP + Decanoate (n-C10:0) => AMP + Decanoyl-ACP (n-C10:0ACP) + Diphosphate | cytosol | 6.2.1.20 | - | -
Enoyl-[acyl-carrier-protein] reductase (NADPH) (n-C16:1) | H+ + NADPH + Trans-3-cis-9-palmitoleoyl-[acyl-carrier protein] => Cis-hexadec-9-enoyl-[acyl-carrier protein] (n-C16:1) + NADP+ | cytosol | 1.3.1.10 | WP_083097606.1 | -
Enoyl-[acyl-carrier-protein] reductase (NADPH) (n-C16:0) | H+ + NADPH + Trans-Hexadec-2-enoyl-[acyl-carrier protein] => NADP+ + Palmitoyl-ACP (n-C16:0ACP) | cytosol | 1.3.1.10 | WP_083097606.1 | -
Enoyl-[acyl-carrier-protein] reductase (NADPH) (n-C14:0) | H+ + NADPH + Trans-Tetradec-2-enoyl-[acyl-carrier protein] => Myristoyl-ACP (n-C14:0ACP) + NADP+ | cytosol | 2.3.1.86 | WP_083097606.1 | -
Enoyl-[acyl-carrier-protein] reductase (NADPH) (n-C12:0) | H+ + NADPH + Trans-Dodec-2-enoyl-[acyl-carrier protein] => Dodecanoyl-ACP (n-C12:0ACP) + NADP+ | cytosol | 2.3.1.86 | WP_083097606.1 | -
Enoyl-[acyl-carrier-protein] reductase (NADPH) (n-C10:0) | H+ + NADPH + Trans-Dec-2-enoyl-[acyl-carrier protein] => Decanoyl-ACP (n-C10:0ACP) + NADP+ | cytosol | 2.3.1.86 | WP_083097606.1 | -
Trans-2-decenoyl-ACP isomerase | Trans-Dec-2-enoyl-[acyl-carrier protein] <=> Cis-dec-3-enoyl-[acyl-carrier protein] (n-C10:1) | cytosol | - | WP_083095866.1 or WP_083097780.1 | -
3-oxoacyl-[acyl-carrier-protein] synthase (n-C12:1) | Cis-dec-3-enoyl-[acyl-carrier protein] (n-C10:1) + H+ + Malonyl-[acyl-carrier protein] => 3-oxo-cis-dodec-5-enoyl-[acyl-carrier protein] + Acyl carrier protein + CO2 | cytosol | 2.3.1.41 | WP_083098227.1 or WP_083098621.1 or WP_083100648.1 | -
3-oxoacyl-[acyl-carrier-protein] reductase (n-C12:1) | 3-oxo-cis-dodec-5-enoyl-[acyl-carrier protein] + H+ + NADPH => (R)-3-hydroxy-cis-dodec-5-enoyl-[acyl-carrier protein] + NADP+ | cytosol | 1.1.1.100 | WP_083096085.1 or WP_083097214.1 or WP_083098006.1 or WP_083100577.1 | -
3-hydroxyacyl-[acyl-carrier-protein] dehydratase (n-C12:1) | (R)-3-hydroxy-cis-dodec-5-enoyl-[acyl-carrier protein] => H2O + Trans-3-cis-5-dodecenoyl-[acyl-carrier protein] | cytosol | 4.2.1.61 | WP_083095866.1 or WP_083097780.1 | -
Enoyl-[acyl-carrier-protein] reductase (NADH) (n-C12:1) | H+ + NADH + Trans-3-cis-5-dodecenoyl-[acyl-carrier protein] => Cis-dodec-5-enoyl-[acyl-carrier protein] (n-C12:1) + NAD+ | cytosol | 1.3.1.9 | WP_083097606.1 | -
3-oxoacyl-[acyl-carrier-protein] synthase (n-C14:1) | Cis-dodec-5-enoyl-[acyl-carrier protein] (n-C12:1) + H+ + Malonyl-[acyl-carrier protein] => 3-oxo-cis-myristol-7-eoyl-[acyl-carrier protein] + Acyl carrier protein + CO2 | cytosol | 2.3.1.41 | WP_083098227.1 or WP_083098621.1 or WP_083100648.1 | -
3-oxoacyl-[acyl-carrier-protein] reductase (n-C14:1) | 3-oxo-cis-myristol-7-eoyl-[acyl-carrier protein] + H+ + NADPH => (R)-3-hydroxy-cis-myristol-7-eoyl-[acyl-carrier protein] + NADP+ | cytosol | 1.1.1.100 | WP_083096085.1 or WP_083097214.1 or WP_083098006.1 or WP_083100577.1 | -
3-hydroxyacyl-[acyl-carrier-protein] dehydratase (n-C14:1) | (R)-3-hydroxy-cis-myristol-7-eoyl-[acyl-carrier protein] => H2O + Trans-3-cis-7-myristoleoyl-[acyl-carrier protein] | cytosol | 4.2.1.61 | WP_083095866.1 or WP_083097780.1 | -
Enoyl-[acyl-carrier-protein] reductase (NADH) (n-C14:1) | H+ + NADH + Trans-3-cis-7-myristoleoyl-[acyl-carrier protein] => NAD+ + Cis-tetradec-7-enoyl-[acyl-carrier protein] (n-C14:1) | cytosol | 1.3.1.9 | WP_083097606.1 | -
Enoyl-[acyl-carrier-protein] reductase (NADPH) (n-C14:1) | H+ + NADPH + Trans-3-cis-7-myristoleoyl-[acyl-carrier protein] => NADP+ + Cis-tetradec-7-enoyl-[acyl-carrier protein] (n-C14:1) | cytosol | 1.3.1.10 | WP_083097606.1 | -
Enoyl-[acyl-carrier-protein] reductase (NADPH) (n-C12:1) | H+ + NADPH + Trans-3-cis-5-dodecenoyl-[acyl-carrier protein] => Cis-dodec-5-enoyl-[acyl-carrier protein] (n-C12:1) + NADP+ | cytosol | 1.3.1.10 | WP_083097606.1 | -
Enoyl-[acyl-carrier-protein] reductase (NADPH) (n-C8:0) | H+ + NADPH + Trans-Oct-2-enoyl-[acyl-carrier protein] => NADP+ + Octanoyl-ACP (n-C8:0ACP) | cytosol | 2.3.1.86 | WP_083097606.1 | -
Enoyl-[acyl-carrier-protein] reductase (NADPH) (n-C6:0) | H+ + NADPH + Trans-Hex-2-enoyl-[acyl-carrier protein] => Hexanoyl-ACP (n-C6:0ACP) + NADP+ | cytosol | 2.3.1.86 | WP_083097606.1 | -
Enoyl-[acyl-carrier-protein] reductase (NADPH) (n-C4:0) | But-2-enoyl-[acyl-carrier protein] + H+ + NADPH => Butyryl-ACP (n-C4:0ACP) + NADP+ | cytosol | 2.3.1.86 | WP_083097606.1 | -
D-alanine-D-alanine ligase (reversible) | 2 D-Alanine + ATP <=> ADP + D-Alanyl-D-alanine + H+ + Phosphate | cytosol | 6.3.2.4 | - | -
UDP-N-acetylmuramoyl-L-alanyl-D-glutamyl-meso-2,6-diaminopimeloyl-D-alanyl-D-alanine synthetase | D-Alanyl-D-alanine + ATP + UDP-N-acetylmuramoyl-L-alanyl-D-gamma-glutamyl-meso-2,6-diaminopimelate => ADP + H+ + Phosphate + UDP-N-acetylmuramoyl-L-alanyl-D-glutamyl-meso-2,6-diaminopimeloyl-D-alanyl-D-alanine | cytosol | 6.3.2.10 | - | -
Phospho-N-acetylmuramoyl-pentapeptide-transferase (meso-2,6-diaminopimelate) | Undecaprenyl phosphate + UDP-N-acetylmuramoyl-L-alanyl-D-glutamyl-meso-2,6-diaminopimeloyl-D-alanyl-D-alanine => Undecaprenyl-diphospho-N-acetylmuramoyl-L-alanyl-D-glutamyl-meso-2,6-diaminopimeloyl-D-alanyl-D-alanine + UMP | cytosol | 2.7.8.13 | WP_083099385.1 | -
UDP-N-acetylglucosamine-N-acetylmuramyl-(pentapeptide)pyrophosphoryl-undecaprenol N-acetylglucosamine transferase | UDP-N-acetyl-D-glucosamine + Undecaprenyl-diphospho-N-acetylmuramoyl-L-alanyl-D-glutamyl-meso-2,6-diaminopimeloyl-D-alanyl-D-alanine => H+ + Undecaprenyl-diphospho-N-acetylmuramoyl-(N-acetylglucosamine)-L-ala-D-glu-meso-2,6-diaminopimeloyl-D-ala-D-ala + UDP | cytosol | 2.4.1.227 | WP_083099382.1 | -
PBP substrate translocator | Undecaprenyl-diphospho-N-acetylmuramoyl-(N-acetylglucosamine)-L-ala-D-glu-meso-2,6-diaminopimeloyl-D-ala-D-ala [cytosol] <=> Undecaprenyl-diphospho-N-acetylmuramoyl-(N-acetylglucosamine)-L-ala-D-glu-meso-2,6-diaminopimeloyl-D-ala-D-ala [extracellular space] | several | - | - | -
Fatty-acid-CoA ligase (decanoate transport via vectoral Co-A coupling) | ATP [cytosol] + CoA [cytosol] + Decanoate (n-C10:0) [periplasm] + H+ [periplasm] => AMP [cytosol] + Decanoyl-CoA (n-C10:0CoA) [cytosol] + H+ [cytosol] + Diphosphate [cytosol] | several | - | WP_083096741.1 or WP_083098284.1 or WP_083099979.1 or WP_083100670.1 | -
Fatty-acid-CoA thioesterase (decanoate) | Decanoyl-CoA (n-C10:0CoA) + H2O => CoA + Decanoate (n-C10:0) + H+ | cytosol | 3.1.2.2 | WP_083096515.1 | -
Fatty-acid-CoA ligase (dodecanoate transport via vectoral Co-A coupling) | ATP [cytosol] + CoA [cytosol] + Dodecanoate (n-C12:0) [periplasm] + H+ [periplasm] => AMP [cytosol] + Dodecanoyl-CoA (n-C12:0CoA) [cytosol] + H+ [cytosol] + Diphosphate [cytosol] | several | - | WP_083096741.1 or WP_083098284.1 or WP_083099979.1 or WP_083100670.1 | -
Fatty-acid-CoA thioesterase (dodecanoate) | Dodecanoyl-CoA (n-C12:0CoA) + H2O => CoA + Dodecanoate (n-C12:0) + H+ | cytosol | 3.1.2.2 | WP_083096515.1 | -
Fatty-acid-CoA ligase (tetradecanoate transport via vectoral Co-A coupling) | ATP [cytosol] + CoA [cytosol] + H+ [periplasm] + Tetradecanoate (n-C14:0) [periplasm] => AMP [cytosol] + H+ [cytosol] + Diphosphate [cytosol] + Tetradecanoyl-CoA (n-C14:0CoA) [cytosol] | several | - | WP_083096741.1 or WP_083098284.1 or WP_083099979.1 or WP_083100670.1 | -
Fatty-acid-CoA thioesterase (tetradecanoate) | H2O + Tetradecanoyl-CoA (n-C14:0CoA) => CoA + H+ + Tetradecanoate (n-C14:0) | cytosol | 3.1.2.2 | WP_083096515.1 | -
Fatty-acid-CoA ligase (tetradecenoate transport via vectoral Co-A coupling) | ATP [cytosol] + CoA [cytosol] + H+ [periplasm] + Tetradecenoate (n-C14:1) [periplasm] => AMP [cytosol] + H+ [cytosol] + Diphosphate [cytosol] + Tetradecenoyl-CoA (n-C14:1CoA) [cytosol] | several | - | WP_083096741.1 or WP_083098284.1 or WP_083099979.1 or WP_083100670.1 | -
Fatty-acid-CoA thioesterase (tetradecenoate) | H2O + Tetradecenoyl-CoA (n-C14:1CoA) => CoA + H+ + Tetradecenoate (n-C14:1) | cytosol | - | WP_083096515.1 | -
Fatty-acid-CoA ligase (hexadecanoate transport via vectoral Co-A coupling) | ATP [cytosol] + CoA [cytosol] + H+ [periplasm] + Hexadecanoate (n-C16:0) [periplasm] => AMP [cytosol] + H+ [cytosol] + Palmitoyl-CoA (n-C16:0CoA) [cytosol] + Diphosphate [cytosol] | several | - | WP_083096741.1 or WP_083098284.1 or WP_083099979.1 or WP_083100670.1 | -
Fatty-acid-CoA thioesterase (hexadecanoate) | H2O + Palmitoyl-CoA (n-C16:0CoA) => CoA + H+ + Hexadecanoate (n-C16:0) | cytosol | 3.1.2.22 | WP_083096515.1 | -
Fatty-acid-CoA ligase (hexadecenoate transport via vectoral Co-A coupling) | ATP [cytosol] + CoA [cytosol] + H+ [periplasm] + Hexadecenoate (n-C16:1) [periplasm] => AMP [cytosol] + H+ [cytosol] + Hexadecenoyl-CoA (n-C16:1CoA) [cytosol] + Diphosphate [cytosol] | several | - | WP_083096741.1 or WP_083098284.1 or WP_083099979.1 or WP_083100670.1 | -
Fatty-acid-CoA thioesterase (hexadecenoate) | H2O + Hexadecenoyl-CoA (n-C16:1CoA) => CoA + H+ + Hexadecenoate (n-C16:1) | cytosol | - | WP_083096515.1 | -
Fatty-acid-CoA ligase (octadecanoate transport via vectoral Co-A coupling) | ATP [cytosol] + CoA [cytosol] + H+ [periplasm] + Octadecanoate (n-C18:0) [periplasm] => AMP [cytosol] + H+ [cytosol] + Diphosphate [cytosol] + Stearoyl-CoA (n-C18:0CoA) [cytosol] | several | - | WP_083096741.1 or WP_083098284.1 or WP_083099979.1 or WP_083100670.1 | -
Fatty-acid-CoA thioesterase (octadecanoate) | H2O + Stearoyl-CoA (n-C18:0CoA) => CoA + H+ + Octadecanoate (n-C18:0) | cytosol | 3.1.2.2 | WP_083096515.1 | -
Fatty-acid-CoA ligase (octadecenoate transport via vectoral Co-A coupling) | ATP [cytosol] + CoA [cytosol] + H+ [periplasm] + Octadecenoate (n-C18:1) [periplasm] => AMP [cytosol] + H+ [cytosol] + Octadecenoyl-CoA (n-C18:1CoA) [cytosol] + Diphosphate [cytosol] | several | - | WP_083096741.1 or WP_083098284.1 or WP_083099979.1 or WP_083100670.1 | -
Fatty-acid-CoA thioesterase (octadecenoate) | H2O + Octadecenoyl-CoA (n-C18:1CoA) => CoA + H+ + Octadecenoate (n-C18:1) | cytosol | - | WP_083096515.1 | -
Fatty-acid-CoA ligase (hexanoate transport via vectoral Co-A coupling) | ATP [cytosol] + CoA [cytosol] + H+ [periplasm] + Hexanoate (n-C6:0) [periplasm] => AMP [cytosol] + H+ [cytosol] + Hexanoyl-CoA (n-C6:0CoA) [cytosol] + Diphosphate [cytosol] | several | - | WP_083096741.1 or WP_083098284.1 or WP_083099979.1 or WP_083100670.1 | -
Fatty-acid-CoA thioesterase (hexanoate) | H2O + Hexanoyl-CoA (n-C6:0CoA) => CoA + H+ + Hexanoate (n-C6:0) | cytosol | - | WP_083096515.1 | -
Fatty-acid-CoA ligase (octanoate transport via vectoral Co-A coupling) | ATP [cytosol] + CoA [cytosol] + H+ [periplasm] + Octanoate (n-C8:0) [periplasm] => AMP [cytosol] + H+ [cytosol] + Octanoyl-CoA (n-C8:0CoA) [cytosol] + Diphosphate [cytosol] | several | - | WP_083096741.1 or WP_083098284.1 or WP_083099979.1 or WP_083100670.1 | -
Fatty-acid-CoA thioesterase (octanoate) | H2O + Octanoyl-CoA (n-C8:0CoA) => CoA + H+ + Octanoate (n-C8:0) | cytosol | - | WP_083096515.1 | -
Glucosamine-1-phosphate N-acetyltransferase | Acetyl-CoA + D-Glucosamine 1-phosphate => N-Acetyl-D-glucosamine 1-phosphate + CoA + H+ | cytosol | 2.3.1.157 | - | -
UDP-N-acetylglucosamine diphosphorylase | N-Acetyl-D-glucosamine 1-phosphate + H+ + UTP => Diphosphate + UDP-N-acetyl-D-glucosamine | cytosol | 2.7.7.23 | - | -
UDP-N-acetylglucosamine 1-carboxyvinyltransferase | Phosphoenolpyruvate + UDP-N-acetyl-D-glucosamine => Phosphate + UDP-N-acetyl-3-O-(1-carboxyvinyl)-D-glucosamine | cytosol | 2.5.1.7 | - | -
UDP-N-acetylenolpyruvoylglucosamine reductase | H+ + NADPH + UDP-N-acetyl-3-O-(1-carboxyvinyl)-D-glucosamine => NADP+ + UDP-N-acetylmuramate | cytosol | 1.3.1.98 | WP_083099374.1 | -
UDP-N-acetylmuramoyl-L-alanine synthetase | L-Alanine + ATP + UDP-N-acetylmuramate => ADP + H+ + Phosphate + UDP-N-acetylmuramoyl-L-alanine | cytosol | 6.3.2.8 | WP_083099380.1 | -
UDP-N-acetylmuramoyl-L-alanyl-D-glutamate synthetase | ATP + D-Glutamate + UDP-N-acetylmuramoyl-L-alanine => ADP + H+ + Phosphate + UDP-N-acetylmuramoyl-L-alanyl-D-glutamate | cytosol | 6.3.2.9 | - | -
UDP-N-acetylmuramoyl-L-alanyl-D-glutamyl-meso-2,6-diaminopimelate synthetase | Meso-2,6-Diaminoheptanedioate + ATP + UDP-N-acetylmuramoyl-L-alanyl-D-glutamate => ADP + H+ + Phosphate + UDP-N-acetylmuramoyl-L-alanyl-D-gamma-glutamyl-meso-2,6-diaminopimelate | cytosol | 6.3.2.13 | - | -
Alpha-D-glucose cytidylyltransferase | CTP + D-Glucose 1-phosphate + H+ <=> Diphosphate + CDP-glucose | cytosol | 2.7.7.33 | - | -
CDP glucose 4 6 dehydratase | CDP-glucose => H2O + CDP-4-dehydro-6-deoxy-D-glucose | cytosol | 4.2.1.45 | - | -
CDP 4 dehydro 6 deoxyglucose reductase | H+ + NADH + CDP-4-dehydro-6-deoxy-D-glucose => H2O + NAD+ + CDP-4-dehydro-3-6-dideoxy-D-glucose | cytosol | - | - | -
CDP abequose synthase | H+ + NADH + CDP-4-dehydro-3-6-dideoxy-D-glucose => NAD+ + CDP-abequose | cytosol | - | - | -
Abequosyl transferase | CDP-abequose + Undecaprenyl diphosphate galactose-rhamnose-mannose => CDP + H+ + Undecaprenyl diphosphate galactose-rhamnose-mannose-abequose | cytosol | - | - | -
O-antigen Acetyl-Transferase | Acetyl-CoA + Undecaprenyl diphosphate galactose-rhamnose-mannose-abequose => CoA + Undecaprenyl diphosphate galactose-rhamnose-mannose-abequose-acetyl | cytosol | - | - | -
Glucose-1-phosphate thymidylyltransferase | DTTP + D-Glucose 1-phosphate + H+ => DTDPglucose + Diphosphate | cytosol | 2.7.7.24 | WP_083101234.1 | -
DTDPglucose 4,6-dehydratase | DTDPglucose => DTDP-4-dehydro-6-deoxy-D-glucose + H2O | cytosol | 4.2.1.46 | - | -
DTDP-4-dehydrorhamnose 3,5-epimerase | DTDP-4-dehydro-6-deoxy-D-glucose => DTDP-4-dehydro-6-deoxy-L-mannose | cytosol | 5.1.3.13 | WP_083099761.1 or WP_083101233.1 | -
DTDP-4-dehydrorhamnose reductase | DTDP-4-dehydro-6-deoxy-L-mannose + H+ + NADPH => DTDP-L-rhamnose + NADP+ | cytosol | 1.1.1.133 | - | -
Rhamnosyl transferase | DTDP-L-rhamnose + Undecaprenyl diphosphate galactose => DTDP + H+ + Undecaprenyl diphosphate galactose-rhamnose | cytosol | - | - | -
Mannosyl transferase | GDP-D-mannose + Undecaprenyl diphosphate galactose-rhamnose => GDP + H+ + Undecaprenyl diphosphate galactose-rhamnose-mannose | cytosol | - | - | -
UTP-glucose-1-phosphate uridylyltransferase (irreversible) | D-Glucose 1-phosphate + H+ + UTP => Diphosphate + UDPglucose | cytosol | 2.7.7.9 | WP_083095675.1 | -
UDPglucose 6-dehydrogenase | H2O + 2 NAD+ + UDPglucose => 3 H+ + 2 NADH + UDP-D-glucuronate | cytosol | 1.1.1.22 | WP_083099163.1 | -
Myo-inositol 1-phosphatase | H2O + 1D-myo-Inositol 1-phosphate => Myo-Inositol + Phosphate | cytosol | 3.1.3.25 | WP_083098105.1 or WP_083098887.1 | -
Phosphoglucosamine mutase | D-Glucosamine 1-phosphate <=> D-Glucosamine 6-phosphate | cytosol | 5.4.2.10 | - | -
Undecaprenyl-diphosphatase | H2O + Undecaprenyl diphosphate => H+ + Phosphate + Undecaprenyl phosphate | cytosol | - | WP_083095692.1 | -
Undecaprenol-phosphate galactosephosphotransferase | 2 H+ + Undecaprenyl phosphate + UDPgalactose => UMP + Undecaprenyl diphosphate galactose | cytosol | - | - | -
Undecaprenyl-diphosphatase (periplasm) | H2O + Undecaprenyl diphosphate => H+ + Phosphate + Undecaprenyl phosphate | extracellular space | - | WP_083095692.1 | -
GDP-mannose phyrophosphatase | GDP-D-mannose + H2O => GMP + 2 H+ + D-Mannose 1-phosphate | cytosol | 3.6.1.21 | - | -
Mannose-1-phosphate guanylyltransferase (GDP) | GDP + H+ + D-Mannose 1-phosphate => GDP-D-mannose + Phosphate | cytosol | 2.7.7.22 | WP_083096775.1 or WP_083099171.1 or WP_083099173.1 | -

Genes: WP_083095866.1, WP_083097780.1, WP_083096085.1, WP_083097214.1, WP_083098006.1, WP_083100577.1, WP_083098227.1, WP_083098621.1, WP_083100648.1, WP_083097606.1, WP_083096515.1, WP_083096741.1, WP_083098284.1, WP_083099979.1, WP_083100670.1, WP_083101234.1, WP_083095675.1, WP_083096775.1, WP_083099171.1, WP_083099173.1, WP_083098105.1, WP_083098887.1, WP_083099385.1, WP_083099761.1, WP_083101233.1, WP_083099382.1, WP_083099380.1, WP_083099374.1, WP_083095692.1, WP_083099163.1

Subsystem: Cell Envelope Biosynthesis